Carbohydrate-active enzymes of one genome, by CAZy family (locus or protein name [GenBank protein]).
Glycoside Hydrolases (GH) in 69 proteins; GlycosylTransferases (GT) in 32 proteins; Polysaccharide Lyases (PL) in 3 proteins; Carbohydrate Esterases (CE) in 9 proteins; Auxiliary Activitys (AA) in 3 proteins; Carbohydrate-Binding Modules (CBM) in 31 proteins

GH1 (2): O1157_33755 [XMA39893.1]; O1157_33470 [XMA40439.1]
GH2 (1): O1157_02200 [XMA35831.1]
GH2+CBM42 (1): O1157_02195 [XMA40136.1]
GH3 (2): O1157_31490 [XMA39580.1]; O1157_02075 [XMA35817.1]
GH4 (2): O1157_30485 [XMA39457.1]; O1157_12125 [XMA37108.1]
GH5 (1): O1157_33435 [XMA39854.1]
GH5+CBM23 (1): O1157_27385 [XMA39066.1]
GH6 (1): O1157_12990 [XMA37217.1]
GH10 (1): O1157_20970 [XMA38246.1]
GH10+CBM13 (1): O1157_31715 [XMA39610.1]
GH13 (3): O1157_09835 [XMA36820.1]; O1157_03200 (TreS) [XMA35971.1]; O1157_09840 [XMA36821.1]
GH15 (3): O1157_04310 [XMA36114.1]; O1157_07820 [XMA36555.1]; O1157_07520 (fragment) [XMA40178.1]
GH16+CBM13 (1): O1157_02600 [XMA35890.1]
GH18 (2): O1157_20470 [XMA38179.1]; O1157_05825 [XMA36313.1]
GH20 (1): O1157_13430 [XMA37267.1]
GH23 (1): O1157_16395 [XMA40253.1]
GH26 (1): O1157_27400 [XMA39068.1]
GH27+CBM35 (1): O1157_01260 [XMA35711.1]
GH27+CBM51 (1): O1157_01450 [XMA35737.1]
GH31 (1): O1157_33450 (YicI) [XMA39856.1]
GH33 (1): O1157_29385 [XMA40405.1]
GH43+CBM91 (1): O1157_27705 [XMA39113.1]
GH46 (1): O1157_08830 [XMA36694.1]
GH51 (1): O1157_10870 [XMA36951.1]
GH63 (1): O1157_33305 [XMA40438.1]
GH64 (1): O1157_33505 [XMA39862.1]
GH65 (1): O1157_32895 [XMA39786.1]
GH67 (1): O1157_27470 [XMA39079.1]
GH78 (1): O1157_01215 [XMA35705.1]
GH84+CBM32 (1): O1157_29405 [XMA39321.1]
GH87+CBM32 (1): O1157_30585 [XMA39469.1]
GH92 (1): O1157_33485 (fragment) [XMA40440.1]
GH109 (1): O1157_34250 [XMA39958.1]
GH114 (1): O1157_09625 [XMA36792.1]
GH171 (1): O1157_07130 [XMA36467.1]
GH184 (1): O1157_23175 [XMA38538.1]
GH193 (1): O1157_01875 [XMA35792.1]
GHnc (12): O1157_08715 [XMA36680.1]; O1157_14485 [XMA37393.1]; O1157_23385 [XMA38563.1]; O1157_21605 [XMA38327.1]; O1157_07670 [XMA36529.1]; O1157_10770 [XMA36941.1]; O1157_12380 [XMA37139.1]; O1157_19010 [XMA37990.1]; O1157_22745 [XMA38480.1]; O1157_10310 [XMA36881.1]; O1157_33700 [XMA39883.1]; O1157_20595 [XMA38197.1]
GHnc+CBM50 (1): O1157_14235 [XMA37362.1]
GT1 (3): O1157_28975 [XMA39268.1]; O1157_28960 [XMA40397.1]; O1157_02425 (fragment) [XMA35865.1]
GT2 (8): O1157_13695 [XMA37298.1]; O1157_03705 [XMA36035.1]; O1157_03040 [XMA35951.1]; O1157_21940 [XMA38365.1]; O1157_12980 [XMA37215.1]; O1157_04220 [XMA36102.1]; O1157_28630 [XMA39225.1]; O1157_13715 [XMA37302.1]
GT4 (8): O1157_06255 [XMA36366.1]; O1157_30410 [XMA39447.1]; O1157_12370 [XMA37137.1]; O1157_26875 [XMA40371.1]; O1157_09405 [XMA36767.1]; O1157_10275 [XMA36877.1]; O1157_31850 (GlgA) [XMA39632.1]; O1157_07530 [XMA36511.1]
GT9 (1): O1157_28615 [XMA39224.1]
GT20 (1): O1157_15690 [XMA37560.1]
GT28 (1): O1157_01825 [XMA40127.1]
GT51 (2): O1157_19035 [XMA37994.1]; O1157_17390 [XMA37771.1]
GT81 (1): O1157_15685 [XMA37559.1]
GT119 (4): O1157_11745 (RodA) [XMA37060.1]; O1157_17635 [XMA37805.1]; O1157_23930 [XMA38629.1]; O1157_09145 (FtsW) [XMA36735.1]
GT121 (1): O1157_12355 [XMA37136.1]
GTnc (2): O1157_03710 [XMA36036.1]; O1157_07395 [XMA36497.1]
PL1 (2): O1157_09900 [XMA36831.1]; O1157_08100 [XMA36589.1]
PL12 (1): O1157_26890 [XMA39003.1]
CE1 (1): O1157_13585 [XMA37286.1]
CE4 (2): O1157_01080 [XMA35689.1]; O1157_01840 (fragment) [XMA35788.1]
CE7 (2): O1157_03920 [XMA36061.1]; O1157_27440 [XMA39074.1]
CE8 (1): O1157_08095 [XMA36588.1]
CE9 (1): O1157_15715 (NagA) [XMA37564.1]
CE14 (2): O1157_22305 (McA) [XMA38420.1]; O1157_23120 (MshB) [XMA38535.1]
AA10 (3): O1157_07335 [XMA36493.1]; O1157_02465 [XMA35872.1]; O1157_12960 [XMA37212.1]
CBM2 (1): O1157_28425 [XMA39202.1]
CBM2+GH18 (2): O1157_24185 [XMA38661.1]; O1157_12775 [XMA37188.1]
CBM3+GHnc (1): O1157_33495 [XMA39860.1]
CBM12 (1): O1157_02990 [XMA35944.1]
CBM12+GH19 (1): O1157_03570 [XMA36019.1]
CBM13 (2): O1157_34740 [XMA40021.1]; O1157_18475 [XMA37915.1]
CBM13+GH55 (1): O1157_33535 [XMA39866.1]
CBM13+GH62 (1): O1157_31710 [XMA39609.1]
CBM16+GH18 (1): O1157_22625 [XMA38469.1]
CBM32 (1): O1157_07250 [XMA36481.1]
CBM32+CBM32+GH87 (1): O1157_02695 [XMA35905.1]
CBM35 (1): O1157_02330 [XMA35850.1]
CBM48+GH13 (2): O1157_03180 (GlgX) [XMA35968.1]; O1157_28140 (GlgX) [XMA39164.1]
CBM50 (2): O1157_18440 [XMA37911.1]; O1157_30985 [XMA39521.1]
CBMnc (2): O1157_11310 [XMA40207.1]; O1157_22815 [XMA38489.1]
CBMnc+GH92 (1): O1157_27475 [XMA39080.1]

Name of this entry: Streptomyces albogriseolus A36.